Phosphatidylcholine biosynthesis in Monascus purpureus

Class: Phospholipid metabolism. Proteins placed by automatic annotation (unreviewed entries).

Member: phosphatidylethanolamine N-methyltransferase (EC 2.1.1.17). Genes: CHO2 (MPDQ_007687, A0A507QRN1)
  a 1,2-diacyl-sn-glycero-3-phosphoethanolamine + S-adenosyl-L-methionine = a 1,2-diacyl-sn-glycero-3-phospho-N-methylethanolamine + S-adenosyl-L-homocysteine + H(+) [RHEA:11164]
Member: phosphatidyl-N-methylethanolamine N-methyltransferase (EC 2.1.1.71). Genes: OPI3 (MPDQ_006892, A0A507QVN0)
  a 1,2-diacyl-sn-glycero-3-phospho-N-methylethanolamine + S-adenosyl-L-methionine = a 1,2-diacyl-sn-glycero-3-phospho-N,N-dimethylethanolamine + S-adenosyl-L-homocysteine + H(+) [RHEA:32735]
  a 1,2-diacyl-sn-glycero-3-phospho-N,N-dimethylethanolamine + S-adenosyl-L-methionine = a 1,2-diacyl-sn-glycero-3-phosphocholine + S-adenosyl-L-homocysteine + H(+) [RHEA:32739]
